One subsystem of AGORA2 Acinetobacter nosocomialis WC 487, a genome-scale metabolic model of Acinetobacter nosocomialis WC 487, version 2.01: 10 reactions and 12 genes.

1. glutamate racemase, EC 5.1.1.3
   D-Glutamate <=> L-glutamate  (cytosol)
   Genes: 903917.3.1978.peg or 903917.3.2854.peg

2. Glutamine Synthetase, EC 6.3.1.2
   ATP + L-glutamate + Ammonium => ADP + L-glutamine + H+ + phosphate  (cytosol)
   Genes: 903917.3.406_18.peg

3. glutaminase, EC 1.4.1.13, 1.4.7.1, 3.5.1.2, 3.5.1.38, 4.3.3.6, 6.3.4.2, 6.3.5.2, 6.3.5.4, 6.3.5.5
   L-glutamine + H2O => L-glutamate + Ammonium  (cytosol)
   Genes: 903917.3.1757.peg

4. glutamate dehydrogenase (NAD), EC 1.4.1.4
   L-glutamate + H2O + NAD+ => 2-Oxoglutarate + H+ + NADH + Ammonium  (cytosol)
   Genes: 903917.3.3589.peg

5. 4-aminobutyrate transaminase, EC 2.6.1.19
   4-Aminobutanoate + 2-Oxoglutarate => L-glutamate + Succinic semialdehyde  (cytosol)
   Genes: Acinetobacter_nosocomialis_WC_487__.RAST.CDS.2342

6. glutamate dehydrogenase (NADP), EC 1.4.1.4
   L-glutamate + H2O + NADP+ <=> 2-Oxoglutarate + H+ + NADPH + Ammonium  (cytosol)
   Genes: 903917.3.1824_8.peg or 903917.3.3589.peg

7. L-Glutamate:NADP+ oxidoreductase (transaminating), EC 1.4.1.13
   2 L-glutamate + NADP+ <=> 2-Oxoglutarate + L-glutamine + H+ + NADPH  (cytosol)
   Genes: Acinetobacter_nosocomialis_WC_487__.RAST.CDS.903 and Acinetobacter_nosocomialis_WC_487__.RAST.CDS.902

8. glutamate synthase (NADH2), EC 1.4.1.13
   2-Oxoglutarate + L-glutamine + H+ + NADH => 2 L-glutamate + NAD+  (cytosol)
   Genes: 903917.3.857_1.peg or 903917.3.858_2.peg

9. 1-pyrroline-5-carboxylate dehydrogenase, EC 1.5.1.12
   1-Pyrroline-5-carboxylate + 2 H2O + NAD+ => L-glutamate + H+ + NADH  (cytosol)
   Genes: Acinetobacter_nosocomialis_WC_487__.RAST.CDS.3579

10. 1-pyrroline-5-carboxylate dehydrogenase, EC 1.5.1.12
   L-Glutamate 5-semialdehyde + H2O + NAD+ => L-glutamate + 2 H+ + NADH  (cytosol)
   Genes: Acinetobacter_nosocomialis_WC_487__.RAST.CDS.3579

Genes: Acinetobacter_nosocomialis_WC_487__.RAST.CDS.2342, 903917.3.406_18.peg, 903917.3.3589.peg, 903917.3.1824_8.peg, 903917.3.1757.peg, Acinetobacter_nosocomialis_WC_487__.RAST.CDS.903, Acinetobacter_nosocomialis_WC_487__.RAST.CDS.902, 903917.3.1978.peg, 903917.3.2854.peg, 903917.3.857_1.peg, 903917.3.858_2.peg, Acinetobacter_nosocomialis_WC_487__.RAST.CDS.3579

Subsystem: Glutamate metabolism